MapMan bin: Secondary metabolism > nitrogen-containing secondary compounds > betaines > betaine synthesis > betaine-aldehyde dehydrogenase
Species: Arabidopsis thaliana
Database: MapMan bin assignment (Mercator4 X4, Ensembl Plants 39)
Identifier: 9.3.2.1.2
Parent bin: Secondary metabolism > nitrogen-containing secondary compounds > betaines > betaine synthesis

Genes assigned to this bin (1):
- ALDH10A8 (aldehyde dehydrogenase 10A8)
